Menaquinone biosynthesis in Sphingobacterium siyangense

Class: Quinol/quinone metabolism. Proteins placed by automatic annotation (unreviewed entries).

Sub-pathway: menaquinol from 1,4-dihydroxy-2-naphthoate
Step 2 of 2: demethylmenaquinone methyltransferase (EC 2.1.1.163). Genes: menG (BCY89_02235, A0A420GAU9)
  a 2-demethylmenaquinol + S-adenosyl-L-methionine = a menaquinol + S-adenosyl-L-homocysteine + H(+) [RHEA:42640]

Not placed at a step:
Member: futalosine hydrolase (EC 3.2.2.26). Genes: mqnB (BCY89_14080, A0A420FHF7)
  futalosine + H2O = dehypoxanthine futalosine + hypoxanthine [RHEA:25904]
Member: 5,8-dihydroxy-2-naphthoate synthase (EC 4.1.99.29). Genes: mqnD (BCY89_14315, A0A420FHA8)
  cyclic dehypoxanthinylfutalosinate = 1,4-dihydroxy-6-naphthoate + dihydroxyacetone [RHEA:33087]
Member: chorismate dehydratase (EC 4.2.1.151). Genes: mqnA (BCY89_01650, A0A420GAI7)
  chorismate = 3-[(1-carboxyvinyl)-oxy]benzoate + H2O [RHEA:40051]
